One subsystem of EMBL GEMs Pannonibacter phragmitetus 31801, a genome-scale metabolic model of Pannonibacter phragmitetus 31801: 101 reactions and 75 genes.
The model file names no subsystems; reactions are grouped by the subsystem or pathway that their identifiers have in BiGG, VMH, KEGG or MetaCyc, so a group may be only a fragment of its pathway.

1. Adenylate kinase, EC 2.7.4.3
   AMP + ATP ⇌ 2 ADP  (cytosol)
   Genes: WP_050474673.1

2. Adentylate kinase (GTP), EC 2.7.4.4
   AMP + GTP ⇌ ADP + GDP  (cytosol)
   Genes: WP_050474673.1

3. Adenylate cyclase, EC 4.6.1.1
   ATP → CAMP + Diphosphate  (cytosol)
   Genes: WP_058898709.1 or WP_058899576.1 or WP_058900648.1

4. 3',5'-cyclic-nucleotide phosphodiesterase, EC 3.1.4.53
   CAMP + H2O → AMP + H+  (cytosol)
   Genes: WP_050470920.1 or WP_058899506.1 or WP_058899937.1

5. AMP nucleosidase, EC 3.2.2.4
   AMP + H2O → Adenine + Alpha-D-Ribose 5-phosphate  (cytosol)
   Genes: WP_050471941.1

6. Adenine deaminase, EC 3.5.4.2
   Adenine + H+ + H2O → Hypoxanthine + Ammonium  (cytosol)
   Genes: WP_058898040.1 or WP_058898305.1 or WP_058899923.1

7. Hypoxanthine dehydrogenase, EC 1.17.1.4
   H2O + Hypoxanthine + NAD+ → H+ + NADH + Xanthine  (cytosol)
   Genes: WP_050473939.1 or WP_058898320.1 or WP_058901023.1 or (WP_058899838.1 and WP_058899839.1)

8. Purine-nucleoside phosphorylase (Xanthosine), EC 2.4.2.1
   Phosphate + Xanthosine ⇌ Alpha-D-Ribose 1-phosphate + Xanthine  (cytosol)
   Genes: WP_058898036.1

9. Purine-nucleoside phosphorylase (Adenosine), EC 2.4.2.1
   Adenosine + Phosphate ⇌ Adenine + Alpha-D-Ribose 1-phosphate  (cytosol)
   Genes: WP_058898036.1

10. Adenine phosphoribosyltransferase, EC 2.4.2.8
   Adenine + 5-Phospho-alpha-D-ribose 1-diphosphate → AMP + Diphosphate  (cytosol)
   Genes: WP_050474976.1

11. Purine-nucleoside phosphorylase (Deoxyadenosine), EC 2.4.2.1
   Deoxyadenosine + Phosphate ⇌ 2-Deoxy-D-ribose 1-phosphate + Adenine  (cytosol)
   Genes: WP_058898036.1

12. Deoxyuridine phosphorylase, EC 2.4.2.4
   Deoxyuridine + Phosphate ⇌ 2-Deoxy-D-ribose 1-phosphate + Uracil  (cytosol)
   Genes: WP_058898038.1

13. Purine-nucleoside phosphorylase (Deoxyguanosine), EC 2.4.2.4
   Deoxyguanosine + Phosphate ⇌ 2-Deoxy-D-ribose 1-phosphate + Guanine  (cytosol)
   Genes: WP_058898036.1

14. Purine-nucleoside phosphorylase (Deoxyinosine), EC 2.4.2.4
   Deoxyinosine + Phosphate ⇌ 2-Deoxy-D-ribose 1-phosphate + Hypoxanthine  (cytosol)
   Genes: WP_058898036.1

15. Thymidine phosphorylase, EC 2.4.2.4
   Phosphate + Thymidine ⇌ 2-Deoxy-D-ribose 1-phosphate + Thymine  (cytosol)
   Genes: WP_058898038.1

16. Hypoxanthine phosphoribosyltransferase (Hypoxanthine), EC 2.4.2.8
   Hypoxanthine + 5-Phospho-alpha-D-ribose 1-diphosphate → IMP + Diphosphate  (cytosol)
   Genes: WP_019966479.1 or WP_058898455.1

17. 5'-nucleotidase (IMP), EC 3.1.3.5
   H2O + IMP → Inosine + Phosphate  (cytosol)
   Genes: WP_058899853.1

18. Inosine hydrolase, EC 3.2.2.8
   H2O + Inosine → Hypoxanthine + D-Ribose  (cytosol)
   Genes: WP_058898306.1

19. Purine-nucleoside phosphorylase (Inosine), EC 2.4.2.15
   Inosine + Phosphate ⇌ Hypoxanthine + Alpha-D-Ribose 1-phosphate  (cytosol)
   Genes: WP_058898036.1

20. Purine-nucleoside phosphorylase (Guanosine), EC 2.4.2.15
   Guanosine + Phosphate ⇌ Guanine + Alpha-D-Ribose 1-phosphate  (cytosol)
   Genes: WP_058898036.1

21. Guanine deaminase, EC 3.5.4.3
   Guanine + H+ + H2O → Ammonium + Xanthine  (cytosol)
   Genes: WP_058899312.1 or WP_058899553.1

22. Xanthine dehydrogenase, EC 1.17.1.4
   H2O + NAD+ + Xanthine → H+ + NADH + Urate  (cytosol)
   Genes: WP_050473939.1 or WP_058898320.1 or WP_058901023.1 or (WP_058899838.1 and WP_058899839.1)

23. Xanthine phosphoribosyltransferase, EC 2.4.2.8
   5-Phospho-alpha-D-ribose 1-diphosphate + Xanthine → Diphosphate + Xanthosine 5'-phosphate  (cytosol)
   Genes: WP_019966479.1

24. 5'-nucleotidase (XMP), EC 3.1.3.5
   H2O + Xanthosine 5'-phosphate → Phosphate + Xanthosine  (cytosol)
   Genes: WP_050470967.1 or WP_058899853.1

25. Xanthosine hydrolase, EC 3.2.2.1
   H2O + Xanthosine → D-Ribose + Xanthine  (cytosol)
   Genes: WP_058898306.1

26. Guanine phosphoribosyltransferase, EC 2.4.2.8
   Guanine + 5-Phospho-alpha-D-ribose 1-diphosphate → GMP + Diphosphate  (cytosol)
   Genes: WP_019966479.1 or WP_058898455.1

27. Guanylate kinase (GMP:ATP), EC 2.7.4.8
   ATP + GMP ⇌ ADP + GDP  (cytosol)
   Genes: WP_082440050.1

28. 5'-nucleotidase (GMP), EC 3.1.3.5
   GMP + H2O → Guanosine + Phosphate  (cytosol)
   Genes: WP_050470967.1 or WP_058899853.1

29. Pyrimidine oxygenase
   H+ + NADH + O2 + Uracil → NAD+ + Ureidoacrylate peracid  (cytosol)
   Genes: WP_058897938.1 and WP_058899729.1

30. Peroxyureidoacrylate hydrolase, EC 3.5.1.110
   H2O + Ureidoacrylate peracid → Carbamate + H+ + Peroxyaminoacrylate  (cytosol)
   Genes: WP_058899777.1

31. Carbamate deaminase, EC 4.2.1.104
   Carbamate + 2 H+ → CO2 + Ammonium  (cytosol)
   Genes: none (spontaneous)

32. Peroxyaminoacrylate reductase
   NADH + Peroxyaminoacrylate → 3-Aminoacrylate + H2O + NAD+  (cytosol)
   Genes: WP_058899773.1

33. 3-aminoacrylate hydrolase, EC 3.5.1.-
   3-Aminoacrylate + H+ + H2O → Malonate semialdehyde + Ammonium  (cytosol)
   Genes: WP_082676210.1

34. Uracil phosphoribosyltransferase, EC 2.4.2.9
   5-Phospho-alpha-D-ribose 1-diphosphate + Uracil → Diphosphate + UMP  (cytosol)
   Genes: WP_050472227.1

35. 5'-nucleotidase (UMP), EC 3.1.3.5
   H2O + UMP → Phosphate + Uridine  (cytosol)
   Genes: WP_050470967.1 or WP_058899853.1 or WP_058900532.1 or WP_082675928.1

36. Uridine kinase  ATPUridine, EC 2.7.1.48
   ATP + Uridine → ADP + H+ + UMP  (cytosol)
   Genes: WP_058898936.1

37. UMP kinase, EC 2.7.4.4
   ATP + UMP ⇌ ADP + UDP  (cytosol)
   Genes: WP_050473310.1 or WP_050473402.1

38. Uridine kinase (GTP:Uridine), EC 2.7.1.48
   GTP + Uridine → GDP + H+ + UMP  (cytosol)
   Genes: WP_058898936.1

39. ATP amine hydrolysis (spontaneous), EC 3.5.4.18
   ATP + H+ + H2O → ITP + Ammonium  (cytosol)
   Genes: none (spontaneous)

40. Adentylate kinase (ITP)
   AMP + ITP ⇌ ADP + IDP  (cytosol)
   Genes: WP_050474673.1

41. Nucleoside triphosphate pyrophosphorylase (itp), EC 3.6.1.8
   H2O + ITP → H+ + IMP + Diphosphate  (cytosol)
   Genes: WP_058898192.1

42. Cytosine deaminase, EC 3.5.4.1
   Cytosine + H+ + H2O → Ammonium + Uracil  (cytosol)
   Genes: WP_050472246.1 or WP_058898721.1 or WP_058899113.1

43. Cytidylate kinase (CMP), EC 2.7.4.25
   ATP + CMP ⇌ ADP + CDP  (cytosol)
   Genes: WP_050473402.1

44. Nucleoside-diphosphate kinase (ATP:CDP), EC 2.7.4.6
   ATP + CDP ⇌ ADP + CTP  (cytosol)
   Genes: WP_050471485.1 or WP_050474673.1

45. Nucleoside triphosphate pyrophosphorylase (ctp), EC 3.6.1.8
   CTP + H2O → CMP + H+ + Diphosphate  (cytosol)
   Genes: WP_050475137.1 or WP_058897774.1 or WP_058899758.1

46. Ribonucleoside-diphosphate reductase (CDP), EC 1.17.4.1
   CDP + Reduced thioredoxin → DCDP + H2O + Oxidized thioredoxin  (cytosol)
   Genes: WP_050473364.1 or WP_058900837.1 or (WP_058898239.1 and WP_058900561.1)

47. Cytidylate kinase (dCMP), EC 2.7.4.25
   ATP + DCMP ⇌ ADP + DCDP  (cytosol)
   Genes: WP_050473402.1

48. Nucleoside-diphosphate kinase (ATP:dCDP), EC 2.7.4.6
   ATP + DCDP ⇌ ADP + DCTP  (cytosol)
   Genes: WP_050471485.1 or WP_050474673.1

49. Nucleoside triphosphate pyrophosphorylase (dctp), EC 3.6.1.65
   DCTP + H2O → DCMP + H+ + Diphosphate  (cytosol)
   Genes: WP_050475137.1 or WP_058897774.1 or WP_058899758.1

50. 5'-nucleotidase (dCMP), EC 3.1.3.89
   DCMP + H2O → Deoxycytidine + Phosphate  (cytosol)
   Genes: WP_050470967.1 or WP_058899853.1

51. Deoxycytidine deaminase, EC 3.5.4.5
   Deoxycytidine + H+ + H2O → Deoxyuridine + Ammonium  (cytosol)
   Genes: WP_050472218.1

52. Deoxyuridine kinase (ATP:Deoxyuridine), EC 2.7.1.21
   ATP + Deoxyuridine → ADP + DUMP + H+  (cytosol)
   Genes: WP_050475016.1

53. 5'-nucleotidase (dUMP), EC 3.1.3.89
   DUMP + H2O → Deoxyuridine + Phosphate  (cytosol)
   Genes: WP_050470967.1 or WP_058899853.1 or WP_082675928.1

54. Thymidylate synthase, EC 2.1.1.45
   DUMP + 5,10-Methylenetetrahydrofolate → 7,8-Dihydrofolate + DTMP  (cytosol)
   Genes: WP_058899365.1 or WP_058900891.1

55. DTMP kinase, EC 2.7.4.9
   ATP + DTMP ⇌ ADP + DTDP  (cytosol)
   Genes: WP_058899786.1

56. Nucleoside-diphosphate kinase (ATP:dTDP), EC 2.7.4.6
   ATP + DTDP ⇌ ADP + DTTP  (cytosol)
   Genes: WP_050471485.1 or WP_050474673.1

57. Nucleoside triphosphate pyrophosphorylase (dttp), EC 3.6.1.19
   DTTP + H2O → DTMP + H+ + Diphosphate  (cytosol)
   Genes: WP_058899758.1

58. 5'-nucleotidase (dTMP), EC 3.1.3.89
   DTMP + H2O → Phosphate + Thymidine  (cytosol)
   Genes: WP_050470967.1 or WP_058899853.1 or WP_082675928.1

59. Thymidine kinase (ATP:thymidine), EC 2.7.1.21
   ATP + Thymidine → ADP + DTMP + H+  (cytosol)
   Genes: WP_050475016.1

60. Uridylate kinase (dUMP), EC 2.7.4.9
   ATP + DUMP ⇌ ADP + DUDP  (cytosol)
   Genes: WP_050473310.1

61. Nucleoside-diphosphate kinase (ATP:dUDP), EC 2.7.4.6
   ATP + DUDP ⇌ ADP + DUTP  (cytosol)
   Genes: WP_050471485.1 or WP_050474673.1

62. DUTP diphosphatase, EC 3.6.1.23
   DUTP + H2O → DUMP + H+ + Diphosphate  (cytosol)
   Genes: WP_058898204.1

63. Ribonucleoside-diphosphate reductase (CDP) (glutaredoxin)
   CDP + Glutaredoxin (reduced) → DCDP + Glutaredoxin (oxidized) + H2O  (cytosol)
   Genes: (WP_019964614.1 and WP_058898239.1 and WP_058900561.1) or (WP_058898239.1 and WP_058900561.1 and WP_082206150.1)

64. Diguanylate cyclase
   2 GTP → 2 Diphosphate + Cyclic diguanosine monophosphate  (cytosol)
   Genes: WP_009452665.1 or WP_050471228.1 or WP_050471532.1 or WP_050472960.1 or WP_050473197.1 or WP_050474731.1 or WP_050475196.1 or WP_058899130.1 or WP_058899131.1 or WP_058899371.1 or WP_058899440.1 or WP_058900012.1

65. GTP amine hydrolysis (spontaneous)
   GTP + H+ + H2O → Ammonium + XTP  (cytosol)
   Genes: none (spontaneous)

66. Nucleoside triphosphate pyrophosphorylase (xtp), EC 3.6.1.66
   H2O + XTP → H+ + Diphosphate + Xanthosine 5'-phosphate  (cytosol)
   Genes: WP_058898192.1

67. Guanylate cyclase, EC 4.6.1.2
   GTP → 3',5'-Cyclic GMP + Diphosphate  (cytosol)
   Genes: WP_058900648.1

68. 3',5'-cyclic-nucleotide phosphodiesterase, EC 3.1.4.35
   3',5'-Cyclic GMP + H2O → GMP + H+  (cytosol)
   Genes: WP_050470920.1 or WP_058899937.1

69. Linear diguanylate phosphodiesterase
   H2O + 5-Phosphoguanylyl(3->5)guanosine → 2 GMP + H+  (cytosol)

70. Nucleoside-diphosphate kinase (ATP:GDP), EC 2.7.4.6
   ATP + GDP ⇌ ADP + GTP  (cytosol)
   Genes: WP_050471485.1 or WP_050474673.1

71. Nucleoside-diphosphate kinase (ATP:UDP), EC 2.7.4.6
   ATP + UDP ⇌ ADP + UTP  (cytosol)
   Genes: WP_050471485.1 or WP_050474673.1

72. Nucleoside triphosphate pyrophosphorylase (utp), EC 3.6.1.8
   H2O + UTP → H+ + Diphosphate + UMP  (cytosol)
   Genes: WP_058899758.1

73. Nicotinate-nucleotide adenylyltransferase, EC 2.7.7.18
   ATP + H+ + Nicotinate D-ribonucleotide ⇌ Deamino-NAD+ + Diphosphate  (cytosol)
   Genes: WP_058898333.1

74. 5'-nucleotidase (CMP), EC 3.1.3.91
   CMP + H2O → Cytidine + Phosphate  (cytosol)
   Genes: WP_050470967.1 or WP_058899853.1 or WP_058900532.1

75. Cytidine deaminase, EC 3.5.4.5
   Cytidine + H+ + H2O → Ammonium + Uridine  (cytosol)
   Genes: WP_050472218.1

76. ATP:cytidine 5'-phosphotransferase, EC 2.7.1.48
   ATP + Cytidine → ADP + CMP + H+  (cytosol)
   Genes: WP_058898936.1

77. Cytidine kinase (GTP), EC 2.7.1.48
   Cytidine + GTP → CMP + GDP + H+  (cytosol)
   Genes: WP_058898936.1

78. 5'-nucleotidase (AMP), EC 3.1.3.5
   AMP + H2O → Adenosine + Phosphate  (cytosol)
   Genes: WP_050470967.1 or WP_058899853.1

79. Adenosine deaminase, EC 3.5.4.4
   Adenosine + H+ + H2O → Inosine + Ammonium  (cytosol)
   Genes: WP_058898040.1

80. Adenosine kinase, EC 2.7.1.74
   Adenosine + ATP → ADP + AMP + H+  (cytosol)
   Genes: WP_050474673.1 or WP_058898272.1

81. Nucleoside triphosphate pyrophosphorylase (gtp), EC 3.6.1.8
   GTP + H2O → GMP + H+ + Diphosphate  (cytosol)
   Genes: WP_050475137.1 or WP_058898518.1 or WP_058899758.1

82. Nucleoside triphosphate pyrophosphorylase (atp), EC 3.6.1.8
   ATP + H2O → AMP + H+ + Diphosphate  (cytosol)
   Genes: WP_058899758.1

83. Ribonucleoside-diphosphate reductase (ADP), EC 1.17.4.1
   ADP + Reduced thioredoxin → DADP + H2O + Oxidized thioredoxin  (cytosol)
   Genes: WP_050473364.1 or WP_058900837.1

84. Deoxyadenylate kinase, EC 2.7.4.3
   ATP + DAMP ⇌ ADP + DADP  (cytosol)
   Genes: WP_050474673.1 or WP_058899212.1

85. Nucleoside-diphosphate kinase (ATP:dADP), EC 2.7.4.6
   ATP + DADP ⇌ ADP + DATP  (cytosol)
   Genes: WP_050471485.1 or WP_050474673.1

86. DATP amine hydrolysis (spontaneous)
   DATP + H+ + H2O → DITP + Ammonium  (cytosol)
   Genes: none (spontaneous)

87. Nucleoside triphosphate pyrophosphorylase (ditp), EC 3.6.1.66
   DITP + H2O → DIMP + H+ + Diphosphate  (cytosol)
   Genes: WP_058898192.1

88. 5'-nucleotidase (dIMP)
   DIMP + H2O → Deoxyinosine + Phosphate  (cytosol)
   Genes: WP_058899853.1

89. Nucleoside triphosphate pyrophosphorylase (datp), EC 3.6.1.19
   DATP + H2O → DAMP + H+ + Diphosphate  (cytosol)
   Genes: WP_058899758.1

90. 5'-nucleotidase (dAMP), EC 3.1.3.89
   DAMP + H2O → Deoxyadenosine + Phosphate  (cytosol)
   Genes: WP_050470967.1 or WP_058899853.1

91. Deoxyadenosine deaminase, EC 3.5.4.4
   Deoxyadenosine + H+ + H2O → Deoxyinosine + Ammonium  (cytosol)
   Genes: WP_058898040.1

92. Ribonucleoside-diphosphate reductase (ADP) (glutaredoxin)
   ADP + Glutaredoxin (reduced) → DADP + Glutaredoxin (oxidized) + H2O  (cytosol)
   Genes: (WP_019964614.1 and WP_058898239.1 and WP_058900561.1) or (WP_058898239.1 and WP_058900561.1 and WP_082206150.1)

93. Ribonucleoside-diphosphate reductase (GDP), EC 1.17.4.1
   GDP + Reduced thioredoxin → DGDP + H2O + Oxidized thioredoxin  (cytosol)
   Genes: WP_050473364.1 or WP_058900837.1 or (WP_058898239.1 and WP_058900561.1)

94. Deoxyguanylate kinase (dGMP:ATP), EC 2.7.4.8
   ATP + DGMP ⇌ ADP + DGDP  (cytosol)
   Genes: WP_082440050.1

95. Nucleoside-diphosphate kinase (ATP:dGDP), EC 2.7.4.6
   ATP + DGDP ⇌ ADP + DGTP  (cytosol)
   Genes: WP_050471485.1 or WP_050474673.1

96. Nucleoside triphosphate pyrophosphorylase (dgtp), EC 3.6.1.19
   DGTP + H2O → DGMP + H+ + Diphosphate  (cytosol)
   Genes: WP_050475137.1 or WP_058898518.1 or WP_058899758.1

97. 5'-nucleotidase (dGMP), EC 3.1.3.89
   DGMP + H2O → Deoxyguanosine + Phosphate  (cytosol)
   Genes: WP_050470967.1 or WP_058899853.1

98. Nucleoside triphosphate tripolyhydrolase, EC 3.1.5.1
   DGTP + H2O → Deoxyguanosine + Inorganic triphosphate  (cytosol)
   Genes: WP_058899860.1

99. Ribonucleoside-diphosphate reductase (GDP) (glutaredoxin)
   GDP + Glutaredoxin (reduced) → DGDP + Glutaredoxin (oxidized) + H2O  (cytosol)
   Genes: (WP_019964614.1 and WP_058898239.1 and WP_058900561.1) or (WP_058898239.1 and WP_058900561.1 and WP_082206150.1)

100. Ribonucleoside-diphosphate reductase (UDP), EC 1.17.4.1
   Reduced thioredoxin + UDP → DUDP + H2O + Oxidized thioredoxin  (cytosol)
   Genes: WP_050473364.1 or WP_058900837.1

101. Ribonucleoside-diphosphate reductase (UDP) (glutaredoxin)
   Glutaredoxin (reduced) + UDP → DUDP + Glutaredoxin (oxidized) + H2O  (cytosol)
   Genes: (WP_019964614.1 and WP_058898239.1 and WP_058900561.1) or (WP_058898239.1 and WP_058900561.1 and WP_082206150.1)

Subsystem: Nucleotide Salvage Pathway